Glycolysis in Flavobacterium rakeshii

Class: Carbohydrate degradation. Proteins placed by automatic annotation (unreviewed entries).

Sub-pathway: D-glyceraldehyde 3-phosphate and glycerone phosphate from D-glucose
Step 2 of 4: glucose-6-phosphate isomerase (EC 5.3.1.9). Genes: pgi (GN157_17470, A0A6N8HIC8)
  alpha-D-glucose 6-phosphate = beta-D-fructose 6-phosphate [RHEA:11816]
Step 3 of 4: 6-phosphofructokinase (EC 2.7.1.11). Genes: pfkA (GN157_09245, A0A6N8HD43)
  beta-D-fructose 6-phosphate + ATP = beta-D-fructose 1,6-bisphosphate + ADP + H(+) [RHEA:16109]
Step 4 of 4: fructose-bisphosphate aldolase (EC 4.1.2.13). Genes: fbaA (GN157_02905, A0A6N8H9Y1)
  beta-D-fructose 1,6-bisphosphate = D-glyceraldehyde 3-phosphate + dihydroxyacetone phosphate [RHEA:14729]

Sub-pathway: D-glyceraldehyde 3-phosphate from glycerone phosphate
Step 1 of 1: triose-phosphate isomerase (EC 5.3.1.1). Genes: tpiA (GN157_00805, A0A6N8HD26)
  D-glyceraldehyde 3-phosphate = dihydroxyacetone phosphate [RHEA:18585]

Sub-pathway: pyruvate from D-glyceraldehyde 3-phosphate
Step 2 of 5: phosphoglycerate kinase (EC 2.7.2.3). Genes: pgk (GN157_15950, A0A6N8HHI3)
  (2R)-3-phosphoglycerate + ATP = (2R)-3-phospho-glyceroyl phosphate + ADP [RHEA:14801]
Step 3 of 5: phosphoglycerate mutase (2,3-diphosphoglycerate-dependent) (EC 5.4.2.11); phosphoglycerate mutase (2,3-diphosphoglycerate-independent) (EC 5.4.2.12). Genes: gpmI (GN157_15540, A0A6N8HHI7)
  (2R)-2-phosphoglycerate = (2R)-3-phosphoglycerate [RHEA:15901]
Step 4 of 5: phosphopyruvate hydratase (EC 4.2.1.11). Genes: eno (GN157_08025, A0A6N8HDS6)
  (2R)-2-phosphoglycerate = phosphoenolpyruvate + H2O [RHEA:10164]
Step 5 of 5: pyruvate kinase (EC 2.7.1.40). Genes: pyk (GN157_17390, A0A6N8HII2)
  pyruvate + ATP = phosphoenolpyruvate + ADP + H(+) [RHEA:18157]
